UDP-N-acetyl-alpha-D-glucosamine biosynthesis in Halomonas icarae

Class: Nucleotide-sugar biosynthesis. Proteins placed by automatic annotation (unreviewed entries).

Sub-pathway: UDP-N-acetyl-alpha-D-glucosamine from N-acetyl-alpha-D-glucosamine 1-phosphate
Step 1 of 1: UDP-N-acetylglucosamine diphosphorylase (EC 2.7.7.23); glucosamine-1-phosphate N-acetyltransferase (EC 2.3.1.157). Genes: glmU (GRB80_11530, A0A7X4W2H4)
  N-acetyl-alpha-D-glucosamine 1-phosphate + UTP + H(+) = UDP-N-acetyl-alpha-D-glucosamine + diphosphate [RHEA:13509]
  alpha-D-glucosamine 1-phosphate + acetyl-CoA = N-acetyl-alpha-D-glucosamine 1-phosphate + CoA + H(+) [RHEA:13725]
